Transferases: transferring sulfur-containing groups (EC 2.8) in the metabolic network bigg_STM_v1_0 of Salmonella typhimurium (strain LT2 / SGSC1412 / ATCC 700720)

- Biotin synthase (BTS4): (4R,5S)-dethiobiotin + sulfur + S-adenosyl-L-methionine => 5'-deoxyadenosine + biotin + H(+) + L-methionine [cytoplasm]. Genes: bioB. EC 2.8.1.6
- Gamma-butyrobetainyl-CoA: carnitine CoA transferase (CRNBTCT): (R)-carnitine + 4-(trimethylamino)butanoyl-CoA <=> Gamma-butyrobetaine + (R)-carnitinyl-CoA [cytoplasm]. Genes: caiB. EC 2.8.3.21
- Cyanide sulfurtransferase (periplasmic) (CYANSTpp): thiosulfate + hydrogen cyanide => thiocyanate + 2 H(+) + sulfite [periplasmic space]. Genes: pspE. EC 2.8.1.1
- Cyanide sulfurtransferase (CYANST): thiosulfate + hydrogen cyanide => thiocyanate + 2 H(+) + sulfite [cytoplasm]. Genes: glpE. EC 2.8.1.1
- 3-mercaptopyruvate sulfurtransferase (MCPST): 2-oxo-3-sulfanylpropanoate + hydrogen cyanide => thiocyanate + H(+) + pyruvate [cytoplasm]. Genes: sseA. EC 2.8.1.2
- Crotonobetainyl-CoA: carnitine CoA transferase (CRNCBCT): (R)-carnitine + crotonobetainyl-CoA <=> Crotonobetaine + (R)-carnitinyl-CoA [cytoplasm]. Genes: caiB. EC 2.8.3.21
